# Photosynthesis > photophosphorylation > ATP synthase complex > peripheral CF1 subcomplex > subunit beta

Organism: Amborella trichopoda
Source: MapMan bin assignment (PLAZA 5.0)

Genes assigned to this bin (1):
- ATR0303G001

Identifier: 1.1.9.2.2
Parent bin: Photosynthesis > photophosphorylation > ATP synthase complex > peripheral CF1 subcomplex
